L-proline biosynthesis in Thermotalea metallivorans

Class: Amino-acid biosynthesis. Proteins placed by automatic annotation (unreviewed entries).

Sub-pathway: L-proline from L-glutamate 5-semialdehyde
Step 1 of 1: pyrroline-5-carboxylate reductase (EC 1.5.1.2). Genes: proC (AN619_30060, A0A140KZD8)
  L-proline + NADP(+) = (S)-1-pyrroline-5-carboxylate + NADPH + 2 H(+) [RHEA:14109]
  L-proline + NAD(+) = (S)-1-pyrroline-5-carboxylate + NADH + 2 H(+) [RHEA:14105]
